Redox homeostasis > ascorbate-based redox regulation > ascorbate metabolism > apoplastic ascorbate oxidase (AAO)
Beta vulgaris subsp. vulgaris, MapMan bin assignment (MapMan store resource 534)

Identifier: 10.5.8.4
Parent bin: Redox homeostasis > ascorbate-based redox regulation > ascorbate metabolism

Genes assigned to this bin (2):
- bv6_135520_kgzc
- bv9_207060_xriz
